A KEGG organism pathway
Organism: Panthera uncia (snow leopard) (Eukaryotes > Animals > Mammals > Carnivora)
Projected from a reference pathway through KEGG orthologs, so not all of it need apply to this organism.

Genes
MTHFD1 (125908710): C-1-tetrahydrofolate synthase, cytoplasmic isoform X1 [K00288; EC 1.5.1.5, 3.5.4.9, 6.3.4.3]
MTHFS (125910835): 5-formyltetrahydrofolate cyclo-ligase [K01934; EC 6.3.3.2]
SLC22A8 (125911201): MFS transporter, OCT family, solute carrier family 22 (organic anion transporter), member 8 [K08205]
MTHFR (125913110): methylenetetrahydrofolate reductase isoform X1 [K25004; EC 1.5.1.53]
TYMS (125914413): thymidylate synthase [K00560; EC 2.1.1.45]
125917900: solute carrier family 19 (folate transporter), member 1 [K14609]
125918349: solute carrier family 19 (folate transporter), member 1 [K14609]
SHMT2 (125919234): serine hydroxymethyltransferase, mitochondrial [K00600; EC 2.1.2.1]
SLCO1B3 (125920133): solute carrier organic anion transporter family, member 1B [K05043]
ABCC5 (125921134): ATP-binding cassette, subfamily C (CFTR/MRP), member 5 [K05668]
FPGS (125921528): folylpolyglutamate synthase, mitochondrial [K01930; EC 6.3.2.17]
ABCG2 (125922386): broad substrate specificity ATP-binding cassette transporter ABCG2 [K05681]
ABCC3 (125926128): ATP-binding cassette, subfamily C (CFTR/MRP), member 3 [K05667]
SHMT1 (125926949): serine hydroxymethyltransferase, cytosolic [K00600; EC 2.1.2.1]
SLC46A1 (125927484): MFS transporter, PCFT/HCP family, solute carrier family 46 (folate transporter), member 1 [K14613]
ABCC1 (125927918): multidrug resistance-associated protein 1 isoform X1 [K05665; EC 7.6.2.3]
SLC22A6 (125931948): MFS transporter, OCT family, solute carrier family 22 (organic anion transporter), member 6 [K08203]
ABCC2 (125932872): ATP-binding cassette, subfamily C (CFTR/MRP), member 2 [K05666]
MTR (125933230): methionine synthase isoform X1 [K00548; EC 2.1.1.13]
ABCC4 (125933910): ATP-binding cassette, subfamily C (CFTR/MRP), member 4 [K05673]
BHMT (125934939): betaine--homocysteine S-methyltransferase 1 isoform X1 [K00544; EC 2.1.1.5]
BHMT2 (125935234): LOW QUALITY PROTEIN: S-methylmethionine--homocysteine S-methyltransferase BHMT2 [K00547; EC 2.1.1.10]
DHFR (125935787): dihydrofolate reductase isoform X1 [K00287; EC 1.5.1.3]
125937288: LOW QUALITY PROTEIN: folate receptor gamma-like [K13649]
125937292: folate receptor alpha-like [K13649]
125937322: folate receptor beta-like [K13649]
SLCO2B1 (125937585): solute carrier organic anion transporter family, member 2B [K14352]
125938240: putative N-acetylated-alpha-linked acidic dipeptidase isoform X1 [K14592; EC 3.4.17.21]
125938585: LOW QUALITY PROTEIN: dihydrofolate reductase-like [K00287; EC 1.5.1.3]

Compounds on the reference map, across all species
S-Adenosyl-L-methionine; S-Adenosyl-L-homocysteine; L-Methionine; H+; Tetrahydrofolate; Choline; 5,10-Methylenetetrahydrofolate; L-Homocysteine; Phosphatidylcholine; dTMP; dUMP; Dihydrofolate; 5-Methyltetrahydrofolate; 5,10-Methenyltetrahydrofolate; Folate; Betaine; N,N-Dimethylglycine; Methotrexate; Acetylcholine; Folinic acid

Name of this pathway: Folate transport and metabolism - Panthera uncia (snow leopard)
KEGG pathway puc04981
Class: Organismal Systems > Digestive system

Related pathways
Pyrimidine metabolism; One carbon pool by folate; Antifolate resistance; Endocytosis; Cholinergic synapse
